A KEGG organism pathway
Organism: Carettochelys insculpta (pitted-shelled turtle) (Eukaryotes > Animals > Reptiles > Testudines)
Genes are placed on KEGG's reference pathway by orthology. The organism may not use every step.
Only part of this genome's gene assignments is listed here.

[Interactions and regulation (reference wiring, genes placed by orthology)]
- EGF activates EGFR.
- EGFR activates PLCG1/PLCG2/142009088 [PLCG1], 142002897 [STAT5B], CRKL/CRK and SHC1 group (SHC1, SHC2, SHC3, SHC4) by phosphorylation.
- EGFR activates SRC and GRB2.
- PLCG1/PLCG2/142009088 [PLCG1] is linked to CAMK2B group (CAMK2B, CAMK2D, CAMK2G, CAMK2A) via D-myo-Inositol 1,4,5-trisphosphate.
- PLCG1/PLCG2/142009088 [PLCG1] is linked to PRKCA/PRKCB/PRKCG via Diacylglycerol.
- SRC activates PTK2 by phosphorylation.
- CRKL/CRK activates ABL1/ABL2.
- SHC1 group activates GRB2.
- GRB2 activates SOS1/SOS2.
- SOS1/SOS2 activates HRAS group (HRAS, KRAS, NRAS, 142024355 [KRAS]).
- HRAS group activates BRAF/RAF1/ARAF.
- BRAF/RAF1/ARAF activates MAP2K1/MAP2K2 by phosphorylation.
- MAP2K1/MAP2K2 activates MAPK1 by phosphorylation.
- MAPK1 activates MYC and ELK1 by phosphorylation.
- GRB2 activates GAB1.
- GAB1 activates PIK3CA group (PIK3CA, PIK3CB, PIK3CD, PIK3R2, PIK3R1, PIK3R3).
- PIK3CA group is linked to AKT3/AKT1/AKT2 via Phosphatidylinositol-3,4,5-trisphosphate.
- AKT3/AKT1/AKT2 activates MTOR by phosphorylation.
- AKT3/AKT1/AKT2 inhibits BAD, GSK3B, CDKN1B and CDKN1A/142017876 [CDKN1A] by phosphorylation.
- MTOR activates RPS6KB2/RPS6KB1 by phosphorylation.
- MTOR inhibits EIF4EBP1 by phosphorylation.
- EGFR activates PLCG1/PLCG2/142009088 [PLCG1], CBL/CBLC/CBLB, 142002897 [STAT5B] and CRKL/CRK by phosphorylation.
- EGFR activates SRC and GRB2.
- TGFA activates EGFR.
- AREG activates EGFR.
- HBEGF activates EGFR and ERBB4.
- ERBB4 activates SHC1 group by phosphorylation.
- ERBB4 activates GRB2 and PIK3CA group.
- ERBB4 activates 142002897 [STAT5B] by phosphorylation.
- EREG activates EGFR and ERBB4.
- ERBB2 activates SHC1 group by phosphorylation.
- ERBB2 activates GRB2.
- PAK1 group (PAK1, PAK2, PAK3, PAK4, PAK5, PAK6) acts indirectly on MAP2K4/MAP2K7.
- MAP2K4/MAP2K7 activates MAPK10/MAPK8/MAPK9 by phosphorylation.
- MAPK10/MAPK8/MAPK9 activates JUN and ELK1 by phosphorylation.
- NRG2 activates ERBB3 and ERBB4.
- ERBB3 activates PIK3CA group.
- The complex of ERBB3 + ERBB2 activates SHC1 group by phosphorylation.
- The complex of ERBB3 + ERBB2 activates GRB2.
- NRG3 activates ERBB4.
- NRG4 activates ERBB4.
- The complex of ERBB4 + ERBB2 activates SHC1 group by phosphorylation.
- The complex of ERBB4 + ERBB2 activates GRB2 and PIK3CA group.

[Genes]
- PIK3CA (142018163): (RefSeq) phosphatidylinositol 4,5-bisphosphate 3-kinase catalytic subunit alpha isoform [K00922; EC 2.7.1.153]
- PIK3CB (142018487): (RefSeq) phosphatidylinositol 4,5-bisphosphate 3-kinase catalytic subunit beta isoform isoform X1 [K00922; EC 2.7.1.153]
- PIK3CD (142025585): (RefSeq) phosphatidylinositol 4,5-bisphosphate 3-kinase catalytic subunit delta isoform isoform X1 [K00922; EC 2.7.1.153]
- 142009088: 1-phosphatidylinositol 4,5-bisphosphate phosphodiesterase gamma-1-like isoform X1 [K01116; EC 3.1.4.11]
- PLCG1 (142022042): (RefSeq) 1-phosphatidylinositol 4,5-bisphosphate phosphodiesterase gamma-1 isoform X1 [K01116; EC 3.1.4.11]
- BAD (142019110): Bcl-2-antagonist of cell death [K02158]
- PIK3R2 (142002235): phosphoinositide-3-kinase regulatory subunit alpha/beta/delta [K02649]
- PIK3R1 (142013729): phosphoinositide-3-kinase regulatory subunit alpha/beta/delta [K02649]
- PIK3R3 (142018031): phosphoinositide-3-kinase regulatory subunit alpha/beta/delta [K02649]
- PRKCA (142023402): (RefSeq) protein kinase C alpha type isoform X1 [K02677; EC 2.7.11.13]
- HRAS (142014000): GTPase HRas [K02833]
- GSK3B (142016535): (RefSeq) glycogen synthase kinase-3 beta isoform X1 [K03083; EC 2.7.11.26]
- SOS1 (142010813): son of sevenless [K03099]
- SOS2 (142014126): son of sevenless [K03099]
- EGF (142012719): epidermal growth factor [K04357]
- EGFR (142009679): (RefSeq) epidermal growth factor receptor [K04361; EC 2.7.10.1]
- GRB2 (142023670): growth factor receptor-bound protein 2 [K04364]
- BRAF (142019817): (RefSeq) serine\/threonine-protein kinase B-raf isoform X1 [K04365; EC 2.7.11.1]
- RAF1 (142019353): (RefSeq) RAF proto-oncogene serine\/threonine-protein kinase isoform X1 [K04366; EC 2.7.11.1]
- MAP2K1 (142019420): (RefSeq) dual specificity mitogen-activated protein kinase kinase 1 isoform X1 [K04368; EC 2.7.12.2]
- MAP2K2 (142002179): (RefSeq) dual specificity mitogen-activated protein kinase kinase 2 [K04369; EC 2.7.12.2]
- MAPK1 (142022849): (RefSeq) mitogen-activated protein kinase 1 [K04371; EC 2.7.11.24]
- ELK1 (142025065): ETS domain-containing protein Elk-1 [K04375]
- MYC (142008426): Myc proto-oncogene protein [K04377]
- PAK1 (142003866): (RefSeq) serine\/threonine-protein kinase PAK 1 [K04409; EC 2.7.11.1]
- PAK2 (142018189): (RefSeq) serine\/threonine-protein kinase PAK 2 [K04410; EC 2.7.11.1]
- MAP2K4 (142023447): (RefSeq) dual specificity mitogen-activated protein kinase kinase 4 isoform X1 [K04430; EC 2.7.12.2]
- MAP2K7 (142002921): (RefSeq) dual specificity mitogen-activated protein kinase kinase 7 isoform X1 [K04431; EC 2.7.12.2]
- CRKL (142022853): C-crk adapter molecule crk [K04438]
- CRK (142023215): C-crk adapter molecule crk [K04438]
- MAPK10 (142012158): (RefSeq) mitogen-activated protein kinase 10 isoform X1 [K04440; EC 2.7.11.24]
- MAPK8 (142015932): (RefSeq) mitogen-activated protein kinase 8 isoform X1 [K04440; EC 2.7.11.24]
- MAPK9 (142021321): (RefSeq) mitogen-activated protein kinase 9 isoform X1 [K04440; EC 2.7.11.24]
- JUN (142017736): transcription factor AP-1 [K04448]
- AKT3 (142011134): (RefSeq) RAC-gamma serine\/threonine-protein kinase isoform X1 [K04456; EC 2.7.11.1]
- AKT1 (142014206): (RefSeq) RAC-alpha serine\/threonine-protein kinase [K04456; EC 2.7.11.1]
- AKT2 (142024315): (RefSeq) RAC-beta serine\/threonine-protein kinase [K04456; EC 2.7.11.1]
- CAMK2B (142004104): (RefSeq) calcium\/calmodulin-dependent protein kinase type II subunit beta isoform X1 [K04515; EC 2.7.11.17]
- CAMK2D (142012707): (RefSeq) calcium\/calmodulin-dependent protein kinase type II subunit delta isoform X1 [K04515; EC 2.7.11.17]
- CAMK2G (142015865): (RefSeq) calcium\/calmodulin-dependent protein kinase type II subunit gamma isoform X1 [K04515; EC 2.7.11.17]
- CAMK2A (142021165): (RefSeq) calcium\/calmodulin-dependent protein kinase type II subunit alpha [K04515; EC 2.7.11.17]
- RPS6KB2 (142014036): (RefSeq) ribosomal protein S6 kinase beta-2 [K04688; EC 2.7.11.1]
- RPS6KB1 (142023271): (RefSeq) ribosomal protein S6 kinase beta-1 isoform X1 [K04688; EC 2.7.11.1]
- CBL (142001512): E3 ubiquitin-protein ligase CBL isoform X1 [K04707; EC 2.3.2.27]
- CBLC (142003563): E3 ubiquitin-protein ligase CBL-C isoform X1 [K04707; EC 2.3.2.27]
- ERBB2 (142002514): (RefSeq) receptor tyrosine-protein kinase erbB-2 isoform X1 [K05083; EC 2.7.10.1]
- ERBB3 (142003297): (RefSeq) receptor tyrosine-protein kinase erbB-3 [K05084; EC 2.7.10.1]
- ERBB4 (142016833): (RefSeq) receptor tyrosine-protein kinase erbB-4 isoform X1 [K05085; EC 2.7.10.1]
- NRG2 (142021113): neuregulin 2 [K05456]
- NRG3 (142016035): neuregulin 3 [K05457]
- NRG4 (142019585): neuregulin 4 [K05458]
- SRC (142022358): (RefSeq) proto-oncogene tyrosine-protein kinase Src isoform X1 [K05704; EC 2.7.10.2]
- PTK2 (142009097): (RefSeq) focal adhesion kinase 1 isoform X1 [K05725; EC 2.7.10.2]
- PAK3 (142019958): (RefSeq) serine\/threonine-protein kinase PAK 3 isoform X1 [K05733; EC 2.7.11.1]
- PAK4 (142024407): (RefSeq) serine\/threonine-protein kinase PAK 4 isoform X1 [K05734; EC 2.7.11.1]
- PAK6 (142015358): (RefSeq) serine\/threonine-protein kinase PAK 6 [K05735; EC 2.7.11.1]
- PAK5 (142010190): (RefSeq) serine\/threonine-protein kinase PAK 5 [K05736; EC 2.7.11.1]
- PLCG2 (142020596): (RefSeq) 1-phosphatidylinositol 4,5-bisphosphate phosphodiesterase gamma-2 [K05859; EC 3.1.4.11]
- SHC1 (142003913): SHC-transforming protein 1 [K06279]
- ABL1 (142023818): (RefSeq) tyrosine-protein kinase ABL1 isoform X1 [K06619; EC 2.7.10.2]
- CDKN1B (142007132): cyclin-dependent kinase inhibitor 1B [K06624]
- CDKN1A (142002041): cyclin-dependent kinase inhibitor 1A [K06625]
- 142017876: cyclin-dependent kinase inhibitor 1A [K06625]
- MTOR (142001048): (RefSeq) serine\/threonine-protein kinase mTOR isoform X1 [K07203; EC 2.7.11.1]
- EIF4EBP1 (142004202): eukaryotic translation initiation factor 4E binding protein 1 [K07205]
- KRAS (142018602): GTPase KRas [K07827]
- 142024355: GTPase KRas [K07827]
- NRAS (142001792): GTPase NRas [K07828]
- HBEGF (142021261): heparin-binding EGF-like growth factor [K08523]
- TGFA (142004193): transforming growth factor, alpha [K08774]
- ARAF (142024450): (RefSeq) serine\/threonine-protein kinase A-Raf isoform X1 [K08845; EC 2.7.11.1]
- ABL2 (142017498): (RefSeq) tyrosine-protein kinase ABL2 isoform X1 [K08887; EC 2.7.10.2]
- GAB1 (142012641): GRB2-associated-binding protein 1 [K09593]
- AREG (142012197): amphiregulin [K09782]
- EREG (142012195): epiregulin [K09784]
- 142002897: signal transducer and activator of transcription 5B [K11224]
- SHC2 (142002306): SHC-transforming protein 2 [K17447]
- SHC3 (142013094): SHC-transforming protein 3 [K17448]
- SHC4 (142019528): SHC-transforming protein 4 [K17449]
- PRKCB (142021842): (RefSeq) protein kinase C beta type isoform X1 [K19662; EC 2.7.11.13]
- PRKCG (142024216): (RefSeq) protein kinase C gamma type isoform X1 [K19663; EC 2.7.11.13]
- CBLB (142015463): E3 ubiquitin-protein ligase CBL-B isoform X1 [K22517; EC 2.3.2.27]

Name of this pathway: ErbB signaling pathway - Carettochelys insculpta (pitted-shelled turtle)
KEGG pathway ciz04012
Class: Environmental Information Processing > Signal transduction

The ErbB family of receptor tyrosine kinases (RTKs) couples binding of extracellular growth factor ligands to intracellular signaling pathways regulating diverse biologic responses, including proliferation, differentiation, cell motility, and survival. Ligand binding to the four closely related members of this RTK family -epidermal growth factor receptor (EGFR, also known as ErbB-1 or HER1), ErbB-2 (HER2), ErbB-3 (HER3), and ErbB-4 (HER4)-induces the formation of receptor homo- and heterodimers and the activation of the intrinsic kinase domain, resulting in phosphorylation on specific tyrosine residues (pY) within the cytoplasmic tail. Signaling effectors containing binding pockets for pY-containing peptides are recruited to activated receptors and induce the various signaling pathways. The Shc- and/or Grb2-activated mitogen-activated protein kinase (MAPK) pathway is a common target downstream of all ErbB receptors. Similarly, the phosphatidylinositol-3-kinase (PI-3K) pathway is directly or indirectly activated by most ErbBs. Several cytoplasmic docking proteins appear to be recruited by specific ErbB receptors and less exploited by others. These include the adaptors Crk, Nck, the phospholipase C gamma (PLCgamma), the intracellular tyrosine kinase Src, or the Cbl E3 ubiquitin protein ligase.
